Alanine, aspartate and glutamate metabolism - Pseudohongiella spirulinae
KEGG pathway pspi00250
Organism: Pseudohongiella spirulinae (Prokaryotes > Bacteria > other Gammaproteobacteria > Pseudohongiella)
Derived from the reference map by orthology, which does not show that the pathway is active here.
Class: Metabolism > Amino acid metabolism

GABA (gamma-Aminobutyrate) shunt (module M00027, partly present):
1. L-Glutamate => 4-Aminobutanoate. L-Glutamate <=> 4-Aminobutanoate + CO2 (R00261, EC 4.1.1.15). Catalysed by glutamate decarboxylase: PS2015_1026.
2. 4-Aminobutanoate <=> Succinate semialdehyde. Reaction R01648 or R10178. No gene is listed for this step.
3. Succinate semialdehyde => Succinate. Succinate semialdehyde + NAD+ + H2O <=> Succinate + NADH + H+ (R00713, EC 1.2.1.16). Catalysed by succinate-semialdehyde dehydrogenase / glutarate-semialdehyde dehydrogenase: PS2015_989. Alternatively: Succinate semialdehyde + NADP+ + H2O <=> Succinate + NADPH + H+ (R00714, EC 1.2.1.16, 1.2.1.79). Catalysed by succinate-semialdehyde dehydrogenase / glutarate-semialdehyde dehydrogenase: PS2015_989.

Further reactions:
  L-Glutamate <=> Ammonia + 2-Oxoglutarate. L-Glutamate + NADP+ + H2O <=> 2-Oxoglutarate + Ammonia + NADPH + H+ (R00248, EC 1.4.1.13, 1.4.1.4). Catalysed by glutamate dehydrogenase (NADP+): PS2015_2034, PS2015_2565; glutamate synthase (NADPH) large chain: PS2015_163; glutamate synthase (NADPH) small chain: PS2015_162.
  L-Glutamine + 2-Oxoglutarate => L-Glutamate. 2 L-Glutamate + NADP+ <=> L-Glutamine + 2-Oxoglutarate + NADPH + H+ (R00114, EC 1.4.1.13). Catalysed by glutamate synthase (NADPH) large chain: PS2015_163; glutamate synthase (NADPH) small chain: PS2015_162.
  L-Glutamate => L-Glutamine. ATP + L-Glutamate + Ammonia <=> ADP + Orthophosphate + L-Glutamine (R00253, EC 6.3.1.2). Catalysed by glutamine synthetase: PS2015_494.
  L-Glutamine => Ammonia + L-Glutamate. L-Glutamine + H2O <=> L-Glutamate + Ammonia (R00256, EC 6.3.5.5). Catalysed by carbamoyl-phosphate synthase large subunit: PS2015_2667; carbamoyl-phosphate synthase small subunit: PS2015_2668.
  L-Glutamine => Carbamoyl phosphate. 2 ATP + L-Glutamine + HCO3- + H2O <=> 2 ADP + Orthophosphate + L-Glutamate + Carbamoyl phosphate (R00575, EC 6.3.5.5). Catalysed by carbamoyl-phosphate synthase large subunit: PS2015_2667; carbamoyl-phosphate synthase small subunit: PS2015_2668.
  L-Glutamine => D-Glucosamine 6-phosphate. L-Glutamine + D-Fructose 6-phosphate <=> L-Glutamate + D-Glucosamine 6-phosphate (R00768, EC 2.6.1.16). Catalysed by glutamine---fructose-6-phosphate transaminase (isomerizing): PS2015_3043.
  L-Glutamine => 5-Phosphoribosylamine. 5-Phosphoribosylamine + Diphosphate + L-Glutamate <=> L-Glutamine + 5-Phospho-alpha-D-ribose 1-diphosphate + H2O (R01072, EC 2.4.2.14). Catalysed by amidophosphoribosyltransferase: PS2015_1844.
  (S)-1-Pyrroline-5-carboxylate <=> L-Glutamate. (S)-1-Pyrroline-5-carboxylate + NAD+ + 2 H2O <=> L-Glutamate + NADH + H+ (R00707, EC 1.2.1.88). Catalysed by RHH-type transcriptional regulator, proline utilization regulon repressor / proline dehydrogenase / delta 1-pyrroline-5-carboxylate dehydrogenase: PS2015_876.
  (S)-1-Pyrroline-5-carboxylate <=> L-Glutamate. (S)-1-Pyrroline-5-carboxylate + NADP+ + 2 H2O <=> L-Glutamate + NADPH + H+ (R00708, EC 1.2.1.88). Catalysed by RHH-type transcriptional regulator, proline utilization regulon repressor / proline dehydrogenase / delta 1-pyrroline-5-carboxylate dehydrogenase: PS2015_876.
  L-Alanine <=> Pyruvate. L-Alanine + 2-Oxoglutarate <=> Pyruvate + L-Glutamate (R00258, EC 2.6.1.2). Catalysed by alanine-synthesizing transaminase: PS2015_1426.
  Pyruvate => L-Alanine. L-Alanine + NAD+ + H2O <=> Pyruvate + Ammonia + NADH + H+ (R00396, EC 1.4.1.1). Catalysed by alanine dehydrogenase: PS2015_926.
  L-Alanine => Pyruvate. L-Alanine + Glyoxylate <=> Pyruvate + Glycine (R00369, EC 2.6.1.44). Catalysed by alanine-glyoxylate transaminase / serine-glyoxylate transaminase / serine-pyruvate transaminase: PS2015_2429.
  L-Aspartate <=> Oxaloacetate. L-Aspartate + 2-Oxoglutarate <=> Oxaloacetate + L-Glutamate (R00355, EC 2.6.1.1). Catalysed by aspartate aminotransferase: PS2015_2076.
  L-Aspartate => Oxaloacetate. L-Aspartate + H2O + Oxygen <=> Oxaloacetate + Ammonia + Hydrogen peroxide (R00357, EC 1.4.3.16). Catalysed by L-aspartate oxidase: PS2015_1601.
  L-Asparagine => L-Aspartate. L-Asparagine + H2O <=> L-Aspartate + Ammonia (R00485, EC 3.5.1.1). Catalysed by L-asparaginase: PS2015_2895.
  L-Aspartate => Fumarate. L-Aspartate <=> Fumarate + Ammonia (R00490, EC 4.3.1.1). Catalysed by aspartate ammonia-lyase: PS2015_284.
  L-Aspartate => N6-(1,2-Dicarboxyethyl)-AMP. GTP + IMP + L-Aspartate <=> GDP + Orthophosphate + N6-(1,2-Dicarboxyethyl)-AMP (R01135, EC 6.3.4.4). Catalysed by adenylosuccinate synthase: PS2015_2596.
  N6-(1,2-Dicarboxyethyl)-AMP => Fumarate. N6-(1,2-Dicarboxyethyl)-AMP <=> Fumarate + AMP (R01083, EC 4.3.2.2). Catalysed by adenylosuccinate lyase: PS2015_1570.
  L-Aspartate => N-Carbamoyl-L-aspartate. Carbamoyl phosphate + L-Aspartate <=> Orthophosphate + N-Carbamoyl-L-aspartate (R01397, EC 2.1.3.2). Catalysed by aspartate carbamoyltransferase catalytic subunit: PS2015_1361.
  L-Aspartate => N-(L-Arginino)succinate. ATP + L-Citrulline + L-Aspartate <=> AMP + Diphosphate + N-(L-Arginino)succinate (R01954, EC 6.3.4.5). Catalysed by argininosuccinate synthase: PS2015_1703.
  N-(L-Arginino)succinate => Fumarate. N-(L-Arginino)succinate <=> Fumarate + L-Arginine (R01086, EC 4.3.2.1). Catalysed by argininosuccinate lyase: PS2015_427.

Compounds on the reference map, across all species:
Ammonia; Pyruvate; L-Glutamate; 2-Oxoglutarate; Oxaloacetate; L-Alanine; Succinate; L-Aspartate; L-Glutamine; Fumarate; L-Asparagine; Citrate; Carbamoyl phosphate; Succinate semialdehyde; 4-Aminobutanoate; D-Glucosamine 6-phosphate; D-Aspartate; N-Carbamoyl-L-aspartate; 2-Oxoglutaramate; N-Acetyl-L-aspartate; 2-Oxosuccinamate; 5-Phosphoribosylamine; N-(L-Arginino)succinate; N6-(1,2-Dicarboxyethyl)-AMP; (S)-1-Pyrroline-5-carboxylate; N-Acetylaspartylglutamate; beta-Citryl-L-glutamate; N-Acetylaspartylglutamylglutamate

Related pathways:
  Glycolysis / Gluconeogenesis; Citrate cycle (TCA cycle); Arginine biosynthesis; Purine metabolism; Pyrimidine metabolism; Glycine, serine and threonine metabolism; Monobactam biosynthesis; Lysine biosynthesis; Arginine and proline metabolism; Histidine metabolism; beta-Alanine metabolism; Cyanoamino acid metabolism; D-Amino acid metabolism; Glutathione metabolism; Amino sugar and nucleotide sugar metabolism; Pyruvate metabolism; Glyoxylate and dicarboxylate metabolism; Butanoate metabolism; C5-Branched dibasic acid metabolism; Nicotinate and nicotinamide metabolism; Pantothenate and CoA biosynthesis; Porphyrin metabolism; Nitrogen metabolism
